Organism: Arabidopsis thaliana
Source: MapMan bin assignment (MapMan store resource 532)

Genes assigned to this bin (24):
- PMR6 (Pectin lyase-like superfamily protein)
- AT3G07010 (Pectin lyase-like superfamily protein)
- AT3G53190 (Pectin lyase-like superfamily protein)
- AT5G04310 (Pectin lyase-like superfamily protein)
- AT4G22090 (Pectin lyase-like superfamily protein)
- AT5G55720 (Pectin lyase-like superfamily protein)
- AT5G48900 (Pectin lyase-like superfamily protein)
- AT4G24780 (Pectin lyase-like superfamily protein)
- AT4G13210 (Pectin lyase-like superfamily protein)
- AT3G24670 (Pectin lyase-like superfamily protein)
- AT3G27400 (Pectin lyase-like superfamily protein)
- AT2G02720 (Pectate lyase family protein)
- AT5G15110 (Pectate lyase family protein)
- AT1G04680 (Pectin lyase-like superfamily protein)
- AT5G63180 (Pectin lyase-like superfamily protein)
- AT59 (Pectate lyase family protein)
- AT4G13710 (Pectin lyase-like superfamily protein)
- AT1G11920 (Pectin lyase-like superfamily protein)
- AT1G67750 (Pectate lyase family protein)
- AT3G24230 (Pectate lyase family protein)
- AT1G30350 (Pectin lyase-like superfamily protein)
- AT5G09280 (Pectin lyase-like superfamily protein)
- AT3G01270 (Pectate lyase family protein)
- RHS14 (root hair specific 14)

MapMan bin: Cell wall organisation > pectin > modification and degradation > pectate lyase
Identifier: 21.3.5.2
Parent bin: Cell wall organisation > pectin > modification and degradation
